A KEGG organism pathway
Organism: Auxenochlorella protothecoides (Eukaryotes > Plants > Green algae > Trebouxiophyceae)
Projected from a reference pathway through KEGG orthologs, so not all of it need apply to this organism.

Reactions:
L-Leucine <=> 4-Methyl-2-oxopentanoate. L-Leucine + 2-Oxoglutarate <=> 4-Methyl-2-oxopentanoate + L-Glutamate (R01090, EC 2.6.1.42). Catalysed by branched-chain amino acid aminotransferase: F751_2820, F751_4588.
L-Valine <=> 3-Methyl-2-oxobutanoic acid. L-Valine + 2-Oxoglutarate <=> 3-Methyl-2-oxobutanoic acid + L-Glutamate (R01214, EC 2.6.1.42). Catalysed by branched-chain amino acid aminotransferase: F751_2820, F751_4588.
L-Isoleucine <=> (S)-3-Methyl-2-oxopentanoic acid. L-Isoleucine + 2-Oxoglutarate <=> (S)-3-Methyl-2-oxopentanoic acid + L-Glutamate (R02199, EC 2.6.1.42). Catalysed by branched-chain amino acid aminotransferase: F751_2820, F751_4588.
2-(2'-Methylthio)ethylmalic acid <=> 3-(2'-Methylthio)ethylmalic acid (R08620, EC 4.2.1.170). Catalysed by 3-isopropylmalate/(R)-2-methylmalate dehydratase large subunit: F751_3646.
2-Oxo-5-methylthiopentanoic acid <=> Homomethionine. 2-Oxo-5-methylthiopentanoic acid + L-Amino acid <=> Homomethionine + 2-Oxo acid (R08622, EC 2.6.1.-). Catalysed by branched-chain amino acid aminotransferase: F751_2820, F751_4588.
2-(3'-Methylthio)propylmalic acid <=> 3-(3'-Methylthio)propylmalic acid (R08624, EC 4.2.1.170). Catalysed by 3-isopropylmalate/(R)-2-methylmalate dehydratase large subunit: F751_3646.
2-Oxo-6-methylthiohexanoic acid <=> Dihomomethionine. 2-Oxo-6-methylthiohexanoic acid + L-Amino acid <=> Dihomomethionine + 2-Oxo acid (R08626, EC 2.6.1.-). Catalysed by branched-chain amino acid aminotransferase: F751_2820, F751_4588.
2-(4'-Methylthio)butylmalic acid <=> 3-(4'-Methylthio)butylmalic acid (R08628, EC 4.2.1.170). Catalysed by 3-isopropylmalate/(R)-2-methylmalate dehydratase large subunit: F751_3646.
2-(5'-Methylthio)pentylmalic acid <=> 3-(5'-Methylthio)pentylmalic acid (R08634, EC 4.2.1.170). Catalysed by 3-isopropylmalate/(R)-2-methylmalate dehydratase large subunit: F751_3646.
2-(6'-Methylthio)hexylmalic acid <=> 3-(6'-Methylthio)hexylmalic acid (R08641, EC 4.2.1.170). Catalysed by 3-isopropylmalate/(R)-2-methylmalate dehydratase large subunit: F751_3646.
2-(7'-Methylthio)heptylmalic acid <=> 3-(7'-Methylthio)heptylmalic acid (R08645, EC 4.2.1.170). Catalysed by 3-isopropylmalate/(R)-2-methylmalate dehydratase large subunit: F751_3646.

Compounds on the reference map, across all species:
L-Methionine; L-Tryptophan; L-Phenylalanine; L-Tyrosine; L-Leucine; 3-Methyl-2-oxobutanoic acid; L-Valine; 4-Methyl-2-oxopentanoate; L-Isoleucine; (S)-3-Methyl-2-oxopentanoic acid; Benzyl-desulfoglucosinolate; 4-Methylthio-2-oxobutanoic acid; Glucotropaeolin; Indole-3-acetaldehyde oxime; (E)-2-Methylpropanal oxime; Phenylacetothiohydroximate; (E)-4-Hydroxyphenylacetaldoxime; Glucobrassicin; Glucoberteroin; Glucocochlearin; Glucoerucin; Glucoiberverin; Gluconasturtiin; Glucoputranjivin; Sinalbin; Indolylmethylthiohydroximate; Indolylmethyl-desulfoglucosinolate; S-(Indolylmethylthiohydroximoyl)-L-cysteine; 2-(2'-Methylthio)ethylmalic acid; 2-Oxo-5-methylthiopentanoic acid; 3-(2'-Methylthio)ethylmalic acid; Homomethionine; 2-(3'-Methylthio)propylmalic acid; 3-(3'-Methylthio)propylmalic acid; 2-Oxo-6-methylthiohexanoic acid; Dihomomethionine; 2-(4'-Methylthio)butylmalic acid; 3-(4'-Methylthio)butylmalic acid; 2-Oxo-7-methylthioheptanoic acid; Trihomomethionine; 2-(5'-Methylthio)pentylmalic acid; 3-(5'-Methylthio)pentylmalic acid; 2-Oxo-8-methylthiooctanoic acid; Tetrahomomethionine; 2-(6'-Methylthio)hexylmalic acid; 3-(6'-Methylthio)hexylmalic acid; 2-Oxo-9-methylthiononanoic acid; Pentahomomethionine; 2-(7'-Methylthio)heptylmalic acid; 3-(7'-Methylthio)heptylmalic acid; 2-Oxo-10-methylthiodecanoic acid; Hexahomomethionine; L-Homophenylalanine; 3-Phenylpropionaldoxim; S-(Phenylacetothiohydroximoyl)-L-cysteine; S-(Hydroxyphenylacetothiohydroximoyl)-L-cysteine; p-Hydroxyphenylacetothiohydroximate; p-Hydroxybenzyldesulphoglucosinolate; 4-Methylthiobutanaldoxime; S-(4-Methylthiobutylthiohydroximoyl)-L-cysteine; 4-Methylthiobutylthiohydroximate; 3-Methylthiopropyl-desulfoglucosinolate; 5-Methylthiopentanaldoxime; 6-Methylthiohexanaldoxime; 4-Methylthiobutyl-desulfoglucosinolate; 7-Methylthioheptanaldoxime; Glucolesquerellin; 8-Methylthiooctanaldoxime; 7-Methylthioheptyl glucosinolate; 9-Methylthiononanaldoxime; 8-Methylthiooctyl glucosinolate; 3-Methylbutyraldehyde oxime; 2-Methylpropyl glucosinolate; (E)-2-Methylbutanal oxime; (E)-Phenylacetaldoxime; 7-Methylthioheptyl-desulfoglucosinolate; 8-Methylthiooctyl-desulfoglucosinolate

This pathway is Glucosinolate biosynthesis - Auxenochlorella protothecoides.
KEGG pathway apro00966
Class: Metabolism > Biosynthesis of other secondary metabolites

Glucosinolates are biologically active secondary metabolites found in Brassicaceae (mustard family) and related families.These compounds are genetically variable within plant species and used as natural pesticides, such as against insect herbivores. All glucosinolates share a common structure consisting of a beta-thioglucose moiety, a sulfonated oxime moiety, and a variable aglycone side chain derived from an alpha-amino acid. Genes encoding glucosinolate biosynthetic enzymes have been identified in Arabidopsis thaliana by genetic polymorphisms and loss-of-function mutations. This map shows examples of side chain elongation in methionine-derived glucosinolates and the core pathway for biosynthesis of glucosinolates from amino acids.

Related pathways:
Cysteine and methionine metabolism; Valine, leucine and isoleucine biosynthesis; Phenylalanine, tyrosine and tryptophan biosynthesis
